MapMan bin: Cell cycle > mitosis and meiosis > chromosome segregation > centromere assembly and maintenance > CENH3 histone H3 variant
Species: Arabidopsis thaliana
Database: MapMan bin assignment (Mercator4 X4, Ensembl Plants 39)
Identifier: 13.3.3.1.2
Parent bin: Cell cycle > mitosis and meiosis > chromosome segregation > centromere assembly and maintenance

Genes assigned to this bin (1):
- HTR12 (Histone superfamily protein)
